pentose phosphate pathway (non-oxidative branch) in Heterosigma akashiwo
Subsystem of 16bestgem Heterosigma akashiwo, a genome-scale metabolic model of Heterosigma akashiwo. It holds 5 reactions and 15 genes.

1. Sedoheptulose-7-phosphate:D-glyceraldehyde-3-phosphate (1TRANSKETO-RXN)
   D-sedoheptulose 7-phosphate + D-glyceraldehyde 3-phosphate ⇌ D-ribose 5-phosphate + D-xylulose 5-phosphate  (cytosol)
   Genes: (H_akashiwo_Contig587_3_1) or (H_akashiwo_Contig897_10_1 and H_akashiwo_Contig164_3_1) or (H_akashiwo_Contig587_3_1 and H_akashiwo_Contig39_29_2) or (H_akashiwo_Contig3115_3_1)

2. D-Ribose-5-phosphate ketol-isomerase (RIB5PISOM-RXN)
   D-ribose 5-phosphate ⇌ D-ribulose 5-phosphate  (cytosol)
   Genes: (H_akashiwo_Contig1116_5_1) or (H_akashiwo_Contig607_6_1 and H_akashiwo_Contig749_12_1) or (H_akashiwo_Contig850_8_1 and H_akashiwo_Contig1116_5_1 and H_akashiwo_Contig538_5_2 and H_akashiwo_Contig1116_5_2) or (H_akashiwo_Contig538_5_2 and H_akashiwo_Contig850_8_1 and H_akashiwo_Contig1116_5_2) or (H_akashiwo_Contig349_19_1)

3. D-Ribulose-5-phosphate 3-epimerase (RIBULP3EPIM-RXN)
   D-ribulose 5-phosphate ⇌ D-xylulose 5-phosphate  (cytosol)
   Genes: (H_akashiwo_Contig1822_4_1) or (H_akashiwo_Contig789_6_1)

4. D-Fructose 6-phosphate:D-glyceraldehyde-3-phosphate glycolaldehyde transferase (2TRANSKETO-RXN)
   D-erythrose 4-phosphate + D-xylulose 5-phosphate ⇌ β-D-fructofuranose 6-phosphate + D-glyceraldehyde 3-phosphate  (cytosol)
   Genes: (H_akashiwo_Contig897_10_1 and H_akashiwo_Contig164_3_1) or (H_akashiwo_Contig587_3_1) or (H_akashiwo_Contig587_3_1 and H_akashiwo_Contig39_29_2) or (H_akashiwo_Contig3115_3_1)

5. Sedoheptulose-7-phosphate:D-glyceraldehyde-3-phosphate (TRANSALDOL-RXN)
   D-sedoheptulose 7-phosphate + D-glyceraldehyde 3-phosphate ⇌ β-D-fructofuranose 6-phosphate + D-erythrose 4-phosphate  (cytosol)
   Genes: H_akashiwo_Contig9_43_1